# Limonene and pinene degradation - Neorhizobium petrolearium
KEGG pathway npm00903
Organism: Neorhizobium petrolearium (Prokaryotes > Bacteria > Alphaproteobacteria > Neorhizobium)
Genes are placed on KEGG's reference pathway by orthology. The organism may not use every step.
Only part of this genome's gene assignments is listed here.
Class: Metabolism > Metabolism of terpenoids and polyketides

Reactions
* Perillyl aldehyde => Perillic acid. Perillyl aldehyde + H2O + NAD+ <=> Perillic acid + NADH + H+ (R06366, EC 1.2.1.3). Catalysed by aldehyde dehydrogenase (NAD+): QEO92_16095, QEO92_20010, QEO92_27485.
